EMBL GEMs Neosynechococcus sphagnicola sy1 CAUP A 1101: Aromatic Compound degradation
Organism: Neosynechococcus sphagnicola sy1 CAUP A 1101
4 reactions and 1 gene.
The model file names no subsystems; reactions are grouped by the subsystem or pathway that their identifiers have in BiGG, VMH, KEGG or MetaCyc, so a group may be only a fragment of its pathway.

reaction | equation | compartment | EC | gene rule | PMID
Benzoate CoA ligase | ATP + CoA + 4 H+ + Benzoate -> AMP + Diphosphate + Benzoyl-CoA | cytosol | 6.2.1.25 | - | -
Succinyl:benzoate CoA transferase | 4 H+ + Succinyl-CoA + Benzoate <-> Succinate + Benzoyl-CoA | cytosol | - | WP_052128297.1 | -
Succinyl:4-hydroxybenzoate CoA transferase | 4-Hydroxybenzoate + Succinyl-CoA <-> Succinate + 4 hydroxybenoyl CoA | cytosol | - | WP_052128297.1 | -
4-hydroxybenzoate--coenzyme A ligase | 4-Hydroxybenzoate + ATP + CoA -> AMP + Diphosphate + 4 hydroxybenoyl CoA | cytosol | 6.2.1.27 | - | -